Organism: Mus musculus (translated from human by orthology)
Evidence: text mining, prediction, high-throughput screens or automatic expansion of pathway diagrams; not curated as such by hand

Text-mined or predicted regulation:
Pitx2 (Pituitary homeobox 2) induces transcription of [this gene product] [ExTRI; PMID 12130547, 16879162, 20978111]
Zfhx3 induces transcription of [this gene product] [ExTRI; PMID 18272476, 18594277]
Hesx1 (Homeobox expressed in ES cells 1) represses transcription of [this gene product] [ExTRI, GEREDB; PMID 17445765]
Ncor1 induces transcription of [this gene product] [ExTRI; PMID 9702189]
Phf20 (PHD finger protein 20) induces transcription of [this gene product] [ExTRI; PMID 8370519]
Pitx1 (Pituitary homeobox 1) induces transcription of [this gene product] [ExTRI; PMID 16879162]
Preb (Guanine nucleotide-exchange factor SEC12) induces transcription of [this gene product] [ExTRI; PMID 10194769]
Sp1 induces transcription of [this gene product] [ExTRI; PMID 11722845]
Sp3 (Transcription factor Sp3) induces transcription of [this gene product] [ExTRI, GEREDB; PMID 11722845]
Vdr (Vitamin D3 receptor) induces transcription of [this gene product] [ExTRI; PMID 16322098]
Transcription factors without a cited paper, each regulates transcription of [this gene product]: Ar, Esr1, Esr2, Nfic, Rara, Rarb, Rarg [RegNetwork, TRED, DoRothEA confidence D]; Gata3, Stat1 [PAZAR, DoRothEA confidence D]

Target: Pou1f1
Identifier: Q00286
Protein name: Pituitary-specific positive transcription factor 1